N(7)-methylguanine-tRNA biosynthesis in Maribacter litoralis

Class: tRNA modification. Proteins placed by automatic annotation (unreviewed entries).

Member: tRNA (guanine(46)-N(7))-methyltransferase (EC 2.1.1.33). Genes: trmB (MARI151_20307, A0A653PQ22)
  guanosine(46) in tRNA + S-adenosyl-L-methionine = N(7)-methylguanosine(46) in tRNA + S-adenosyl-L-homocysteine [RHEA:42708]
